Threonine biosynthesis in Candidatus Nitrosopelagicus brevis CN25

Genome GCF_000812185.1 (Nitrososphaerota); 2 of 3 orthologous groups present.

- ThrB, Homoserine kinase (COG0083; EC 2.7.1.39): T478_RS00185 (WP_048104287.1, 306 aa)
- ThrC, Threonine synthase (COG0498; EC 4.2.3.1): T478_RS03605 (WP_048106889.1, 447 aa), T478_RS06370 (WP_048106166.1, 404 aa)
Not found in this genome: SrkA (COG2334)
